L-homocysteine biosynthesis in Paenibacillus spiritus

Class: Amino-acid biosynthesis. Proteins placed by automatic annotation (unreviewed entries).

Sub-pathway: L-homocysteine from S-adenosyl-L-homocysteine
Step 1 of 1: adenosylhomocysteinase (EC 3.13.2.1). Genes: ahcY (F4V43_03745, A0A5J5GIS9)
  S-adenosyl-L-homocysteine + H2O = L-homocysteine + adenosine [RHEA:21708]
